Membrane Metabolism in Streptomyces scopuliridis RB72 NRRL B 24574
Subsystem of EMBL GEMs Streptomyces scopuliridis RB72 NRRL B 24574, a genome-scale metabolic model of Streptomyces scopuliridis RB72 NRRL B 24574. It holds 10 reactions and 6 genes.
The model file names no subsystems; reactions are grouped by the subsystem or pathway that their identifiers have in BiGG, VMH, KEGG or MetaCyc, so a group may be only a fragment of its pathway.

reaction | equation | compartment | EC | gene rule | PMID
FASm220 | 3 H+ + (S)-Methylmalonyl-CoA + 2 NADPH + Arachidic acid → CO2 + CoA + H2O + 2 NADP+ + Methyl behenic acid | cytosol | - | WP_030349719.1 | -
FASm240 | 3 H+ + (S)-Methylmalonyl-CoA + 2 NADPH + Methyl behenic acid → CO2 + CoA + H2O + 2 NADP+ + Dimethyl lignoceric acid | cytosol | - | WP_030349719.1 | -
FASm260 | 3 H+ + (S)-Methylmalonyl-CoA + 2 NADPH + Dimethyl lignoceric acid → CO2 + CoA + H2O + 2 NADP+ + Tri-methyl hexacosanoate | cytosol | - | WP_030349719.1 | -
FASm280 | 3 H+ + (S)-Methylmalonyl-CoA + 2 NADPH + Tri-methyl hexacosanoate → CO2 + CoA + H2O + 2 NADP+ + Tetra-methyl octacosanoate | cytosol | - | WP_030349719.1 | -
PDIMAS | 2 H+ + 2 Tetra-methyl octacosanoate + Phthiocerol A → 2 H2O + Phthiocerol dimycocerosate A (Mtb) | cytosol | - | - | -
GGLUCT2 | 5 L Glutamyl L alanine → L-Alanine + 5-Oxoproline | cytosol | - | - | -
PREPTHS | 14 H+ + 2 Malonyl-CoA + 2 (S)-Methylmalonyl-CoA + 10 NADPH + Eicosanoyl-ACP (n-C20:0) → 2 CO2 + 4 CoA + 5 H2O + 10 NADP+ + Phthiocerol precursor bound ACP | cytosol | - | WP_030349545.1 and WP_030349718.1 and WP_030349719.1 and WP_051746124.1 and WP_078490895.1 | -
PREPHACPH | H2O + Phthiocerol precursor bound ACP → Acyl carrier protein + H+ + Phthiocerol precursor | cytosol | - | OG949_RS03330 | -
PHTHDLS | H+ + Phthiocerol precursor → CO2 + Phthiodolone | cytosol | - | - | -
PHTHS | S-Adenosyl-L-methionine + NADPH + Phthiodolone → S-Adenosyl-L-homocysteine + NADP+ + Phthiocerol A | cytosol | - | - | -